Pathway: Biotin metabolism - Treponema putidum
KEGG pathway tpk00780
Organism: Treponema putidum (Prokaryotes > Bacteria > Spirochaetota > Treponema)
The steps and any description are KEGG's general ones. This genome's genes are matched to them by orthology.
Class: Metabolism > Metabolism of cofactors and vitamins

[Pimeloyl-ACP biosynthesis, BioC-BioH pathway, malonyl-ACP => pimeloyl-ACP (module M00572, partly present)]
(1) Malonyl-[acyl-carrier protein] => Malonyl-[acp] methyl ester. Reaction R09543. No gene is listed for this step.
(2) Malonyl-[acp] methyl ester => 3-Ketoglutaryl-[acp] methyl ester. Malonyl-[acp] methyl ester + Malonyl-[acyl-carrier protein] <=> 3-Ketoglutaryl-[acp] methyl ester + CO2 + Acyl-carrier protein (R10115, EC 2.3.1.179). Catalysed by 3-oxoacyl-[acyl-carrier-protein] synthase II: JO40_05240.
(3) 3-Ketoglutaryl-[acp] methyl ester => 3-Hydroxyglutaryl-[acp] methyl ester. 3-Ketoglutaryl-[acp] methyl ester + NADPH + H+ <=> 3-Hydroxyglutaryl-[acp] methyl ester + NADP+ (R10116, EC 1.1.1.100). Catalysed by 3-oxoacyl-[acyl-carrier protein] reductase: JO40_02730.
(4) 3-Hydroxyglutaryl-[acp] methyl ester => Enoylglutaryl-[acp] methyl ester. 3-Hydroxyglutaryl-[acp] methyl ester <=> Enoylglutaryl-[acp] methyl ester + H2O (R10117, EC 4.2.1.59). Catalysed by 3-hydroxyacyl-[acyl-carrier-protein] dehydratase: JO40_08165.
(5) Enoylglutaryl-[acp] methyl ester => Glutaryl-[acp] methyl ester. Reaction R10118. No gene is listed for this step.
(6) Glutaryl-[acp] methyl ester => 3-Ketopimeloyl-[acp] methyl ester. Glutaryl-[acp] methyl ester + Malonyl-[acyl-carrier protein] <=> 3-Ketopimeloyl-[acp] methyl ester + CO2 + Acyl-carrier protein (R10119, EC 2.3.1.179). Catalysed by 3-oxoacyl-[acyl-carrier-protein] synthase II: JO40_05240.
(7) 3-Ketopimeloyl-[acp] methyl ester => 3-Hydroxypimeloyl-[acp] methyl ester. 3-Ketopimeloyl-[acp] methyl ester + NADPH + H+ <=> 3-Hydroxypimeloyl-[acp] methyl ester + NADP+ (R10120, EC 1.1.1.100). Catalysed by 3-oxoacyl-[acyl-carrier protein] reductase: JO40_02730.
(8) 3-Hydroxypimeloyl-[acp] methyl ester => Enoylpimeloyl-[acp] methyl ester. 3-Hydroxypimeloyl-[acp] methyl ester <=> Enoylpimeloyl-[acp] methyl ester + H2O (R10121, EC 4.2.1.59). Catalysed by 3-hydroxyacyl-[acyl-carrier-protein] dehydratase: JO40_08165.
(9) Enoylpimeloyl-[acp] methyl ester => Pimeloyl-[acyl-carrier protein] methyl ester. Reaction R10122. No gene is listed for this step.
(10) Pimeloyl-[acyl-carrier protein] methyl ester => Pimeloyl-[acyl-carrier protein]. Reaction R09725. No gene is listed for this step.

[Further reactions]
- Biotin => Biotinyl-5'-AMP. ATP + Biotin <=> Diphosphate + Biotinyl-5'-AMP (R01074, EC 6.3.4.15). Catalysed by BirA family transcriptional regulator, biotin operon repressor / biotin---[acetyl-CoA-carboxylase] ligase: JO40_05230.
- Biotinyl-5'-AMP => Holo-[carboxylase]. Biotinyl-5'-AMP + Apo-[carboxylase] <=> AMP + Holo-[carboxylase] (R05145, EC 6.3.4.15). Catalysed by BirA family transcriptional regulator, biotin operon repressor / biotin---[acetyl-CoA-carboxylase] ligase: JO40_05230.
